A pathway in Bos taurus.

Steps of the pathway (the order is not curated; it follows the arrows of the diagram):
1. CLPs -> CHILP (promoted by (GATA3, IL7, HNF1A, NFIL3, ID2, TOX))
2. CLPs -> NKp (promoted by (ID2, NFIL3, TOX))
3. CHILP -> a4b7+
4. CHILP -> ILCp (promoted by ZBTB16)
5. a4b7+ -> CD4-; CD4+ (promoted by (RORC, IL7))
6. CD4-; CD4+ -> (IL22, IL17A) (promoted by (IL6, IL23A, IL1B))
7. ILCp -> NCR-; NCR+ (promoted by (AHR, TBX21))
8. ILCp -> ILC2 (promoted by (BCL11B, GFI1, GATA3, RORA))
9. ILCp -> CD127+; ILC1 (promoted by (TBX21, IL15))
10. NCR-; NCR+ -> (IL22, IFNG) (promoted by (IL1B, IL23A))
11. ILC2 -> ILC3 (dashed line)
12. ILC2 -> (IL13, IL4, AREG, IL5, IL9) (promoted by (IL33, TSLP, IL25))
13. ILC3 -> IL17A (promoted by IL25)
14. NKp -> CD127-; NK (promoted by (IL15, EOMES))
15. NK -> IFNG (promoted by (IL12A, IL12B))
16. ILC1 -> IFNG (promoted by (IL12A, IL12B))
17. ILC1 -> (TNF, IFNG) (promoted by (IL12A, IL12B))
18. NCR+ -> exILC3 (dashed line)
19. exILC3 -> (TNF, IFNG) (promoted by (IL18, IL12A, IL12B))

Gene products (33): IL15, IL12A, ID2, GATA3, RORC, TNF, IL1B, TBX21, AHR, IFNG, IL6, IL7, BCL11B, GFI1, HNF1A, NFIL3, IL13, IL4, ZBTB16, IL17A, IL18, TOX, IL25, IL23A, IL22, AREG, EOMES, RORA, IL33, TSLP, IL5, IL9, IL12B

This is the pathway: Development and heterogeneity of the ILC family
Organism: Bos taurus. WikiPathways WP3893.
This pathway was inferred from Homo sapiens pathway WP3893.gpml (WP3893_r141195) with a 92.0% conversion rate.
Classified as: regulatory pathway; innate lymphoid cell; common lymphoid progenitor; natural killer cell

Development and heterogeneity of the innate lymphoid cell (ILC) family. ILCs develop from distinct progenitors in the fetal liver or bone marrow and then develop into mature ILCs in the periphery. Different transcription factors and cytokines are involved in the development of the three groups of mature ILCs. All ILCs develop from CLPs, which can differentiate into NKps or CHILPs. CHILPs can further differentiate into LTi cells through α4β7+ populations or into other ILC populations through differentiation into ILCps. ILC1s express T-bet, are responsive to IL-12, and produce IFN-γ and/or TNF. ILC2s highly express GATA3, are responsive to IL-25, IL-33 and TSLP, and produce IL-4, IL-5, IL-9, IL-13 and amphiregulin. ILC3s express ROR-γt, are responsive to IL-1β and IL-23, and produce IL-17 and/or IL-22.

Proteins on this pathway have targeted assays available via the CPTAC Assay Portal

Diagram labels: Legend; Bone marrow/ Fetal liver; CLP: Common lymphoid progenitor; ILC: Innate lymphoid cell; CHILP: Common helper innate lymphoid precursor; ILCp: Innate lymphoid cell progenitor; NK: Natural killer; NKp: Natural killer progenitor; NCR: Natural cytotoxicity receptors; Periphery; CCR6+ T-bet+ ILC3; ROR-gammat negative; CCR6+ LTi cells; T-bet+ ILC1s; GATA3+ ILC2s; ROR-gammat+ ILC3s
Notes on components:
- RORC: "ROR-gammat" originally
- TBX21: "T-bet" originally
References:
- Lai DM et al. (2016) The origin and role of innate lymphoid cells in the lung. Mil Med Res. PMID 27547445